Coenzyme F0 biosynthesis in Candidatus Termititenax aidoneus

Class: Cofactor biosynthesis. Proteins placed by automatic annotation (unreviewed entries).

Member: 7,8-didemethyl-8-hydroxy-5-deazariboflavin synthase (EC 4.3.1.32). Genes: cofG (NO1_0422, A0A388T9Q3)
  5-amino-5-(4-hydroxybenzyl)-6-(D-ribitylimino)-5,6-dihydrouracil + S-adenosyl-L-methionine = 7,8-didemethyl-8-hydroxy-5-deazariboflavin + 5'-deoxyadenosine + L-methionine + NH4(+) + H(+) [RHEA:55204]
